Organism: Homo sapiens
Modification: phosphorylation
Evidence: text mining, prediction, high-throughput screens or automatic expansion of pathway diagrams; not curated as such by hand; the effect may be indirect

Proteins and sites reported downstream:
- BECN1: Ser90 [Sparser; PMID 25693418]
- HSPB1: Ser15 [REACH, Sparser; PMID 34516752]; Ser78 [REACH, Sparser; PMID 34516752]; Ser82 [REACH, Sparser; PMID 34516752]
- RTN4: Ser107 [Sparser; PMID 22024359]
- STAT1: Ser727 [Sparser; PMID 28651603]

Upstream protein: KCNA3
Protein name: Potassium voltage-gated channel subfamily A member 3